Energy Metabolism in Aquimarina macrocephali JAMB N27
Subsystem of EMBL GEMs Aquimarina macrocephali JAMB N27, a genome-scale metabolic model of Aquimarina macrocephali JAMB N27. It holds 5 reactions and 2 genes.
The model file names no subsystems; reactions are grouped by the subsystem or pathway that their identifiers have in BiGG, VMH, KEGG or MetaCyc, so a group may be only a fragment of its pathway.

1. Quinon:iron(III) oxidoreductase (FERIRDe)
   2 Fe3+ [extracellular space] + Ubiquinol [cytosol] → 2 Fe2+ [extracellular space] + 2 H+ [extracellular space] + Ubiquinone [cytosol]

2. NADH dehydrogenase (NADHDH)
   3 H+ [cytosol] + Nicotinamide adenine dinucleotide - reduced [cytosol] + Ubiquinone [cytosol] → Nicotinamide adenine dinucleotide [cytosol] + 2 H+ [extracellular space] + Ubiquinol [cytosol]
   Genes: WP_024769243.1

3. Cytochrome-c oxidase (2 protons translocated) periplasm (CYOO2pp), EC 1.9.3.1
   4 H+ [cytosol] + 0.5 O2 [cytosol] + 2 Ferrocytochrome C [cytosol] → H2O [cytosol] + 2 H+ [periplasm] + 2 Ferricytochrome c [cytosol]

4. Cytochrome b Cytochrome c electron transfer (CYTBCYTC)
   Ferrocytochrome c C42H53FeN8O6S2 + Ferricytochrome c ⇌ Ferricytochrome b + Ferrocytochrome C  (cytosol)
   Genes: WP_024768372.1

5. Cytochrome b Menaquinone oxidoreductase (CYTBMQOR2pp)
   Menaquinol 8 [cytosol] + 2 Ferricytochrome b [cytosol] → Menaquinone 8 [cytosol] + 2 H+ [periplasm] + 2 Ferrocytochrome c C42H53FeN8O6S2 [cytosol]

Genes: WP_024768372.1, WP_024769243.1